# Protein modification > glycosylation > N-linked glycosylation > complex N-glycan maturation > alpha-1,3-fucosyltransferase

Organism: Utricularia gibba
Source: MapMan bin assignment (PLAZA 5.0)

Genes assigned to this bin (1):
- unitig_744.g24234

Identifier: 18.1.1.6.8
Parent bin: Protein modification > glycosylation > N-linked glycosylation > complex N-glycan maturation
